# Steroid biosynthesis - Frigoriglobus tundricola
KEGG pathway ftj00100
Organism: Frigoriglobus tundricola (Prokaryotes > Bacteria > Planctomycetota > Frigoriglobus)
Genes are placed on KEGG's reference pathway by orthology. The organism may not use every step.
Class: Metabolism > Lipid metabolism

## Reactions
- Delta7-Avenasterol => 5-Dehydroavenasterol. Delta7-Avenasterol + 2 Ferrocytochrome b5 + Oxygen + 2 H+ <=> 5-Dehydroavenasterol + 2 Ferricytochrome b5 + 2 H2O (R07486, EC 1.14.19.20). Catalysed by Delta7-sterol 5-desaturase: FTUN_4866.
- Episterol => 5-Dehydroepisterol. Episterol + 2 Ferrocytochrome b5 + Oxygen + 2 H+ <=> 5-Dehydroepisterol + 2 Ferricytochrome b5 + 2 H2O (R07491, EC 1.14.19.20). Catalysed by Delta7-sterol 5-desaturase: FTUN_4866.
- Squalene => (S)-2,3-Epoxysqualene. Squalene + Oxygen + [Reduced NADPH---hemoprotein reductase] <=> (S)-2,3-Epoxysqualene + [Oxidized NADPH---hemoprotein reductase] + H2O (R02874, EC 1.14.14.17). Catalysed by squalene monooxygenase: FTUN_7823.
- Lathosterol => 7-Dehydrocholesterol. Lathosterol + 2 Ferrocytochrome b5 + Oxygen + 2 H+ <=> 7-Dehydrocholesterol + 2 Ferricytochrome b5 + 2 H2O (R07215, EC 1.14.19.20). Catalysed by Delta7-sterol 5-desaturase: FTUN_4866.
- Episterol => 5,7,24(28)-Ergostatrienol. Episterol + 2 Ferrocytochrome b5 + Oxygen + 2 H+ <=> 5,7,24(28)-Ergostatrienol + 2 Ferricytochrome b5 + 2 H2O (R07505). Catalysed by Delta7-sterol 5-desaturase: FTUN_4866.
